Urea degradation in Lapillicoccus jejuensis

Class: Nitrogen metabolism. Proteins placed by automatic annotation (unreviewed entries).

Sub-pathway: CO(2) and NH(3) from urea (urease route)
Step 1 of 1: urease (EC 3.5.1.5). Genes: ureC (FB458_3519, A0A542E4X9), FB458_3518 (A0A542E504)
  urea + 2 H2O + H(+) = hydrogencarbonate + 2 NH4(+) [RHEA:20557]
